MapMan bin: RNA biosynthesis > RNA polymerase II-dependent transcription > transcription initiation > SNAP snRNA transcription factor complex > component SNAPC3/SRD2
Species: Tarenaya hassleriana
Database: MapMan bin assignment (PLAZA 5.0)
Identifier: 15.3.3.7.2
Parent bin: RNA biosynthesis > RNA polymerase II-dependent transcription > transcription initiation > SNAP snRNA transcription factor complex

Genes assigned to this bin (2):
- THA.LOC104803679
- THA.LOC104809221
